One subsystem of Haecon_GEMv09 (haecon-GEM), a genome-scale metabolic model of Haemonchus contortus: 6 reactions and 3 genes.

reaction | equation | compartment | EC | gene rule | PMID
Phenylalanine Transaminase, Mitochondrial | AKG + phenylalanine <=> glutamate + phenylpyruvate | mitochondria | 2.6.1.58 | V3C99_004410 or V3C99_009466 | -
Formation of Phenyl-Lactate | NAD+ + Phenyllactate <=> H+ + NADH + phenylpyruvate | cytosol | 1.1.1.28 | - | -
Hydroxylation of 3- (3-Hydroxyphenyl)Propionate | H+ + NADPH + O2 + 3-(3-Hydroxy-Phenyl)Propionate => H2O + NADP+ + 3-(3-Hydroxy-Phenyl)Propionate Hydroxy Derivative | cytosol | 3.1.1.4 | - | -
Glucuronidation of 3- (3-Hydroxyphenyl)Propionate Hydroxy Derivative | UDP-glucuronate + 3-(3-Hydroxy-Phenyl)Propionate Hydroxy Derivative => H+ + UDP + 3-(3-Hydroxy-Phenyl)Propionate Hydroxy Derivative Glucuronide | cytosol | - | - | -
Phenylacetate Coenzyme A Ligase, Mitochondrial | ATP + CoA + phenylacetate => AMP + PPi + phenylacetyl-CoA | mitochondria | - | - | -
Glycine-N-Acetyltransferase | glycine + phenylacetyl-CoA <=> CoA + H+ + phenylacetylglycine | mitochondria | - | V3C99_018921 | -

Genes: V3C99_004410, V3C99_009466, V3C99_018921

Subsystem: Phenylalanine metabolism